L-threonine biosynthesis in Vreelandella nigrificans

Class: Amino-acid biosynthesis. Proteins placed by automatic annotation (unreviewed entries).

Sub-pathway: L-threonine from L-aspartate
Step 1 of 5: aspartate kinase (EC 2.7.2.4). Genes: CPA45_04520 (A0A2A4HRD9)
  L-aspartate + ATP = 4-phospho-L-aspartate + ADP [RHEA:23776]
Step 2 of 5: aspartate-semialdehyde dehydrogenase (EC 1.2.1.11). Genes: asd (CPA45_14945, A0A2A4HJ28)
  L-aspartate 4-semialdehyde + phosphate + NADP(+) = 4-phospho-L-aspartate + NADPH + H(+) [RHEA:24284]
Step 3 of 5: homoserine dehydrogenase (EC 1.1.1.3). Genes: CPA45_16605 (A0A2A4HKJ6), CPA45_15080 (A0A2A4HL60)
  L-homoserine + NAD(+) = L-aspartate 4-semialdehyde + NADH + H(+) [RHEA:15757]
Step 4 of 5: homoserine kinase (EC 2.7.1.39). Genes: thrB (CPA45_13755, A0A2A4HIA3)
  L-homoserine + ATP = O-phospho-L-homoserine + ADP + H(+) [RHEA:13985]
Step 5 of 5: threonine synthase (EC 4.2.3.1). Genes: CPA45_16600 (A0A2A4HK72)
  O-phospho-L-homoserine + H2O = L-threonine + phosphate [RHEA:10840]
